Pathway: Citrate cycle (TCA cycle) - Thermotoga maritima MSB8
KEGG pathway tmw00020
Organism: Thermotoga maritima MSB8 (Prokaryotes > Bacteria > Thermotogota > Thermotoga)
Derived from the reference map by orthology, which does not show that the pathway is active here.
Class: Metabolism > Carbohydrate metabolism

The citrate cycle (TCA cycle, Krebs cycle) is an important aerobic pathway for the final steps of the oxidation of carbohydrates and fatty acids. The cycle starts with acetyl-CoA, the activated form of acetate, derived from glycolysis and pyruvate oxidation for carbohydrates and from beta oxidation of fatty acids. The two-carbon acetyl group in acetyl-CoA is transferred to the four-carbon compound of oxaloacetate to form the six-carbon compound of citrate. In a series of reactions two carbons in citrate are oxidized to CO2 and the reaction pathway supplies NADH for use in the oxidative phosphorylation and other metabolic processes. The pathway also supplies important precursor metabolites including 2-oxoglutarate. At the end of the cycle the remaining four-carbon part is transformed back to oxaloacetate. According to the genome sequence data, many organisms seem to lack genes for the full cycle, but contain genes for specific segments.

## Citrate cycle (TCA cycle, Krebs cycle) (module M00009, partly present)
1. Acetyl-CoA + Oxaloacetate <=> Citrate. Citrate + CoA <=> Acetyl-CoA + H2O + Oxaloacetate (R00351, EC 2.3.3.1, 2.3.3.5). Catalysed by citrate synthase: THMA_0297.
2. Citrate <=> Isocitrate. Reaction R01325 then R01900 or R01324. No gene is listed for this step.
3. Isocitrate => 2-Oxoglutarate. Isocitrate + NADP+ <=> Oxalosuccinate + NADPH + H+ (R01899, EC 1.1.1.42). Catalysed by isocitrate dehydrogenase: THMA_1172. Then: Oxalosuccinate <=> 2-Oxoglutarate + CO2 (R00268, EC 1.1.1.42). Catalysed by isocitrate dehydrogenase: THMA_1172. Alternatively: Isocitrate + NADP+ <=> 2-Oxoglutarate + CO2 + NADPH + H+ (R00267, EC 1.1.1.42). Catalysed by isocitrate dehydrogenase: THMA_1172.
4. 2-Oxoglutarate + Enzyme N6-(lipoyl)lysine => [Dihydrolipoyllysine-residue succinyltransferase] S-succinyldihydrolipoyllysine. Reaction R00621 then R03316 or R01700. No gene is listed for this step.
5. [Dihydrolipoyllysine-residue succinyltransferase] S-succinyldihydrolipoyllysine <=> Succinyl-CoA + Enzyme N6-(dihydrolipoyl)lysine. Reaction R02570. No gene is listed for this step.
6. Enzyme N6-(dihydrolipoyl)lysine <=> Enzyme N6-(lipoyl)lysine. Enzyme N6-(dihydrolipoyl)lysine + NAD+ <=> Enzyme N6-(lipoyl)lysine + NADH + H+ (R07618, EC 1.8.1.4). Catalysed by dihydrolipoyl dehydrogenase: THMA_0388.
- Alternative to steps 4-5: 2-Oxoglutarate <=> Succinyl-CoA. 2 Reduced ferredoxin + Succinyl-CoA + CO2 + 2 H+ <=> 2 Oxidized ferredoxin + 2-Oxoglutarate + CoA (R01197, EC 1.2.7.11, 1.2.7.3). Catalysed by 2-oxoglutarate/2-oxoacid ferredoxin oxidoreductase subunit alpha: THMA_0900, THMA_1189, THMA_1801; 2-oxoglutarate/2-oxoacid ferredoxin oxidoreductase subunit beta: THMA_0411, THMA_1190, THMA_1802; 2-oxoglutarate ferredoxin oxidoreductase subunit delta: THMA_0901, THMA_1800; 2-oxoglutarate ferredoxin oxidoreductase subunit gamma: THMA_0412, THMA_1803.
7. Succinyl-CoA <=> Succinate. Reaction R00405 or R00432 or R00727 or R10343. No gene is listed for this step.
8. Succinate <=> Fumarate. Reaction R02164. No gene is listed for this step.
9. Fumarate <=> (S)-Malate. (S)-Malate <=> Fumarate + H2O (R01082, EC 4.2.1.2). Catalysed by fumarate hydratase subunit alpha: THMA_0553; fumarate hydratase subunit beta: THMA_0554.
10. (S)-Malate => Oxaloacetate. Reaction R00342 or R00361. No gene is listed for this step.

## Further reactions
- Pyruvate <=> Acetyl-CoA. 2 Reduced ferredoxin + Acetyl-CoA + CO2 + 2 H+ <=> 2 Oxidized ferredoxin + Pyruvate + CoA (R01196, EC 1.2.7.1, 1.2.7.11). Catalysed by pyruvate ferredoxin oxidoreductase alpha subunit: porA (THMA_0013); pyruvate ferredoxin oxidoreductase beta subunit: THMA_0014; pyruvate ferredoxin oxidoreductase delta subunit: THMA_0012; pyruvate ferredoxin oxidoreductase gamma subunit: THMA_0011; 2-oxoglutarate/2-oxoacid ferredoxin oxidoreductase subunit alpha: THMA_0900, THMA_1189, THMA_1801; 2-oxoglutarate/2-oxoacid ferredoxin oxidoreductase subunit beta: THMA_0411, THMA_1190, THMA_1802.

## Compounds on the reference map, across all species
Pyruvate; Acetyl-CoA; 2-Oxoglutarate; Oxaloacetate; Succinate; Thiamin diphosphate; Phosphoenolpyruvate; Succinyl-CoA; Fumarate; (S)-Malate; Citrate; Isocitrate; cis-Aconitate; 2-(alpha-Hydroxyethyl)thiamine diphosphate; Oxalosuccinate; 3-Carboxy-1-hydroxypropyl-ThPP; Enzyme N6-(lipoyl)lysine; Enzyme N6-(dihydrolipoyl)lysine; [Dihydrolipoyllysine-residue succinyltransferase] S-succinyldihydrolipoyllysine; [Dihydrolipoyllysine-residue acetyltransferase] S-acetyldihydrolipoyllysine

## Modules complete in this genome
- Pyruvate oxidation, pyruvate => acetyl-CoA (M00307)

## Related pathways
- Glycolysis / Gluconeogenesis; Ascorbate and aldarate metabolism; Fatty acid biosynthesis; Fatty acid degradation; Oxidative phosphorylation; Arginine biosynthesis; Alanine, aspartate and glutamate metabolism; Valine, leucine and isoleucine degradation; Tyrosine metabolism; D-Amino acid metabolism; Glyoxylate and dicarboxylate metabolism
